One subsystem of Gut microbiome atlas model msp_1834, a genome-scale metabolic model of unclassified Prevotellaceae (metagenomic species pangenome msp_1834): 14 reactions.
The model file names no subsystems; reactions are grouped by the subsystem or pathway that their identifiers have in BiGG, VMH, KEGG or MetaCyc, so a group may be only a fragment of its pathway.

1. L-Tyrosine:2-oxoglutarate aminotransferase, EC 2.6.1.1, 2.6.1.1, 2.6.1.9, 2.6.1.5, 2.6.1.57, 2.6.1.9
   2-Oxoglutarate + L-Tyrosine <-> L-Glutamate + p-hydroxyphenylpyruvate  (cytosol)

2. Chorismate hydroxymutase, EC 5.4.4.2, 5.4.99.6
   Chorismate <-> Isochorismate  (cytosol)

3. 2-succinyl-5-enolpyruvyl-6-hydroxy-3-cyclohexene-1-carboxylate, EC 2.2.1.9
   2-Oxoglutarate + H+ + Isochorismate -> CO2 + 2-Succinyl-5-enolpyruvyl-6-hydroxy-3-cyclohexene-1-carboxylate  (cytosol)

4. O-succinylbenzoate-CoA synthase, EC 4.2.1.-, 4.2.1.113
   SHCHC -> H2O + Succinylbenzoate  (cytosol)

5. O-Succinylbenzoate:CoA ligase (AMP-forming), EC 6.2.1.26
   ATP + CoA + H+ + Succinylbenzoate -> PPi + AMP + Succinylbenzoyl-CoA  (cytosol)

6. rxn05024, EC 4.1.3.36
   H+ + Succinylbenzoyl-CoA -> H2O + 1,4-Dihydroxy-2-naphthoyl-CoA  (cytosol)

7. 2-octaprenyl-6-hydroxyphenol methylase, EC 2.1.1.64
   S-Adenosyl-L-methionine + 2-Octaprenyl-6-hydroxyphenol -> S-Adenosyl-homocysteine + H+ + 2-Octaprenyl-6-methoxyphenol  (cytosol)

8. 3-demethylubiquinone-9 3-o-methyltransferase, EC 2.1.1.64
   S-Adenosyl-L-methionine + 2-Octaprenyl-3-methyl-5-hydroxy-6-methoxy-1,4-benzoquinone <-> S-Adenosyl-homocysteine + Ubiquinone-8  (cytosol)

9. S-adenosyl-L-methionine:3-polyprenylcatechol 1-O-methyltransferase, EC 2.1.1.-
   S-Adenosyl-L-methionine + 3-Polyprenylcatechol <-> S-Adenosyl-homocysteine + 2-Polyprenyl-6-methoxyphenol  (cytosol)

10. rxn03397, EC 2.1.1.-
   S-Adenosyl-L-methionine + 2-Octaprenyl-6-methoxy-1,4-benzoquinone -> S-Adenosyl-homocysteine + H+ + 2-Octaprenyl-3-methyl-6-methoxy-1,4-benzoquinone  (cytosol)

11. rxn04673, EC 2.5.1.-
   1-4-Dihydroxy-2-naphthoate + Phytyl diphosphate -> CO2 + PPi + H+ + Demethylphylloquinone  (cytosol)

12. rxn04674, EC 2.1.1.-
   S-Adenosyl-L-methionine + Demethylphylloquinone -> S-Adenosyl-homocysteine + H+ + Vitamin K1  (cytosol)

13. s-adenosylmethione:2-demethylmenaquinol methyltransferase, EC 2.1.1.-
   S-Adenosyl-L-methionine + H+ + 2dmmq7 -> S-Adenosyl-homocysteine + mql7  (cytosol)

14. rxn07332, EC 2.1.1.-, 2.1.1.295
   S-Adenosyl-L-methionine + 2-Methyl-6-phytylquinol -> S-Adenosyl-homocysteine + H+ + 2,3-Dimethyl-5-phytylquinol  (cytosol)

Subsystem: Ubiquinone and other terpenoid-quinone biosynthesis